Organism: Vagococcus elongatus. Proteins placed by automatic annotation (unreviewed entries).

Sub-pathway: D-ribose 5-phosphate from D-ribulose 5-phosphate (non-oxidative stage)
Step 1 of 1: ribose-5-phosphate isomerase (EC 5.3.1.6). Genes: rpiA (CBF29_07270, A0A430AV35)
  aldehydo-D-ribose 5-phosphate = D-ribulose 5-phosphate [RHEA:14657]

Sub-pathway: D-ribulose 5-phosphate from D-glucose 6-phosphate (oxidative stage)
Step 1 of 3: glucose-6-phosphate dehydrogenase (NADP(+)) (EC 1.1.1.49); glucose-6-phosphate dehydrogenase [NAD(P)(+)] (EC 1.1.1.363). Genes: zwf (CBF29_12255, A0A430ALX1)
  D-glucose 6-phosphate + NADP(+) = 6-phospho-D-glucono-1,5-lactone + NADPH + H(+) [RHEA:15841]
Step 3 of 3: phosphogluconate dehydrogenase (NADP(+)-dependent, decarboxylating) (EC 1.1.1.44). Genes: CBF29_05985 (A0A430AX76)
  6-phospho-D-gluconate + NADP(+) = D-ribulose 5-phosphate + CO2 + NADPH [RHEA:10116]

Pathway: pentose phosphate pathway (carbohydrate degradation) in Vagococcus elongatus.
